S-adenosyl-L-methionine biosynthesis in Providencia sneebia DSM 19967

Class: Amino-acid biosynthesis. Proteins placed by automatic annotation (unreviewed entries).

Sub-pathway: S-adenosyl-L-methionine from L-methionine
Step 1 of 1: methionine adenosyltransferase (EC 2.5.1.6). Genes: metK (OO7_13409, K8W609)
  L-methionine + ATP + H2O = S-adenosyl-L-methionine + phosphate + diphosphate [RHEA:21080]
